Pathway: Lysine biosynthesis - Citrobacter enshiensis
KEGG pathway cens00300
Organism: Citrobacter enshiensis (Prokaryotes > Bacteria > Enterobacteria > Citrobacter)
Derived from the reference map by orthology, which does not show that the pathway is active here.
Class: Metabolism > Amino acid metabolism

Lysine biosynthesis, succinyl-DAP pathway, aspartate => lysine (module M00016, complete in this genome)
Step 1: L-Aspartate => 4-Phospho-L-aspartate. ATP + L-Aspartate <=> ADP + 4-Phospho-L-aspartate (R00480, EC 2.7.2.4). Catalysed by aspartate kinase: lysC (P2W74_21625); bifunctional aspartokinase / homoserine dehydrogenase 2: metL (P2W74_22065).
Step 2: 4-Phospho-L-aspartate => L-Aspartate 4-semialdehyde. L-Aspartate 4-semialdehyde + Orthophosphate + NADP+ <=> 4-Phospho-L-aspartate + NADPH + H+ (R02291, EC 1.2.1.11). Catalysed by aspartate-semialdehyde dehydrogenase: asd (P2W74_01310).
Step 3: L-Aspartate 4-semialdehyde => (2S,4S)-4-Hydroxy-2,3,4,5-tetrahydrodipicolinate. L-Aspartate 4-semialdehyde + Pyruvate <=> (2S,4S)-4-Hydroxy-2,3,4,5-tetrahydrodipicolinate + H2O (R10147, EC 4.3.3.7). Catalysed by 4-hydroxy-tetrahydrodipicolinate synthase: dapA (P2W74_06560).
Step 4: (2S,4S)-4-Hydroxy-2,3,4,5-tetrahydrodipicolinate => 2,3,4,5-Tetrahydrodipicolinate. 2,3,4,5-Tetrahydrodipicolinate + NAD+ + H2O <=> (2S,4S)-4-Hydroxy-2,3,4,5-tetrahydrodipicolinate + NADH + H+ (R04198, EC 1.17.1.8). Catalysed by 4-hydroxy-tetrahydrodipicolinate reductase: dapB (P2W74_19370). Alternatively: 2,3,4,5-Tetrahydrodipicolinate + NADP+ + H2O <=> (2S,4S)-4-Hydroxy-2,3,4,5-tetrahydrodipicolinate + NADPH + H+ (R04199, EC 1.17.1.8). Catalysed by 4-hydroxy-tetrahydrodipicolinate reductase: dapB.
Step 5: 2,3,4,5-Tetrahydrodipicolinate => N-Succinyl-2-L-amino-6-oxoheptanedioate. Succinyl-CoA + 2,3,4,5-Tetrahydrodipicolinate + H2O <=> CoA + N-Succinyl-2-L-amino-6-oxoheptanedioate (R04365, EC 2.3.1.117). Catalysed by 2,3,4,5-tetrahydropyridine-2,6-dicarboxylate N-succinyltransferase: dapD (P2W74_18725).
Step 6: N-Succinyl-2-L-amino-6-oxoheptanedioate <=> N-Succinyl-LL-2,6-diaminoheptanedioate. N-Succinyl-LL-2,6-diaminoheptanedioate + 2-Oxoglutarate <=> N-Succinyl-2-L-amino-6-oxoheptanedioate + L-Glutamate (R04475, EC 2.6.1.17). Catalysed by acetylornithine/N-succinyldiaminopimelate aminotransferase: P2W74_01645.
Step 7: N-Succinyl-LL-2,6-diaminoheptanedioate => LL-2,6-Diaminoheptanedioate. N-Succinyl-LL-2,6-diaminoheptanedioate + H2O <=> Succinate + LL-2,6-Diaminoheptanedioate (R02734, EC 3.5.1.18). Catalysed by succinyl-diaminopimelate desuccinylase: dapE (P2W74_06595).
Step 8: LL-2,6-Diaminoheptanedioate <=> meso-2,6-Diaminoheptanedioate (R02735, EC 5.1.1.7). Catalysed by diaminopimelate epimerase: dapF (P2W74_22925).
Step 9: meso-2,6-Diaminoheptanedioate => L-Lysine. meso-2,6-Diaminoheptanedioate <=> L-Lysine + CO2 (R00451, EC 4.1.1.20). Catalysed by diaminopimelate decarboxylase: lysA (P2W74_04330).

Further reactions
* meso-2,6-Diaminoheptanedioate => UDP-N-acetylmuramoyl-L-alanyl-gamma-D-glutamyl-meso-2,6-diaminopimelate. ATP + UDP-N-acetylmuramoyl-L-alanyl-D-glutamate + meso-2,6-Diaminoheptanedioate <=> ADP + Orthophosphate + UDP-N-acetylmuramoyl-L-alanyl-gamma-D-glutamyl-meso-2,6-diaminopimelate (R02788, EC 6.3.2.13). Catalysed by UDP-N-acetylmuramoyl-L-alanyl-D-glutamate--2,6-diaminopimelate ligase: murE (P2W74_19115).
* UDP-N-acetylmuramoyl-L-alanyl-gamma-D-glutamyl-meso-2,6-diaminopimelate => UDP-N-acetylmuramoyl-L-alanyl-D-glutamyl-6-carboxy-L-lysyl-D-alanyl-D-alanine. ATP + UDP-N-acetylmuramoyl-L-alanyl-gamma-D-glutamyl-meso-2,6-diaminopimelate + D-Alanyl-D-alanine <=> ADP + Orthophosphate + UDP-N-acetylmuramoyl-L-alanyl-D-glutamyl-6-carboxy-L-lysyl-D-alanyl-D-alanine (R04617, EC 6.3.2.10). Catalysed by UDP-N-acetylmuramoyl-tripeptide--D-alanyl-D-alanine ligase: murF (P2W74_19110).
* L-Homoserine <=> L-Aspartate 4-semialdehyde. L-Homoserine + NAD+ <=> L-Aspartate 4-semialdehyde + NADH + H+ (R01773, EC 1.1.1.3). Catalysed by bifunctional aspartokinase / homoserine dehydrogenase 2: metL.
* L-Homoserine <=> L-Aspartate 4-semialdehyde. L-Homoserine + NADP+ <=> L-Aspartate 4-semialdehyde + NADPH + H+ (R01775, EC 1.1.1.3). Catalysed by bifunctional aspartokinase / homoserine dehydrogenase 2: metL.

Modules complete in this genome
* Lysine biosynthesis, succinyl-DAP pathway, aspartate => lysine (M00016)
